Starch and sucrose metabolism - Staphylococcus xylosus SMQ-121
KEGG pathway sxl00500
Organism: Staphylococcus xylosus SMQ-121 (Prokaryotes > Bacteria > Bacilli > Staphylococcus)
The steps and any description are KEGG's general ones. This genome's genes are matched to them by orthology.
Class: Metabolism > Carbohydrate metabolism

## Reactions
D-Glucose 1-phosphate => UDP-glucose. UTP + D-Glucose 1-phosphate <=> Diphosphate + UDP-glucose (R00289, EC 2.7.7.9). Catalysed by UTP--glucose-1-phosphate uridylyltransferase: SXYLSMQ121_2000.
D-Glucose 1-phosphate <=> D-Glucose 6-phosphate (R08639, EC 5.4.2.2). Catalysed by phosphoglucomutase: SXYLSMQ121_1738.
D-Glucose => D-Glucose 6-phosphate. ATP + D-Glucose <=> ADP + D-Glucose 6-phosphate (R00299, EC 2.7.1.2). Catalysed by glucokinase: SXYLSMQ121_1245.
D-Glucose 6-phosphate <=> D-Fructose 6-phosphate (R00771, EC 5.3.1.9). Catalysed by glucose-6-phosphate isomerase: SXYLSMQ121_1811.
alpha,alpha'-Trehalose 6-phosphate => D-Glucose + D-Glucose 6-phosphate. H2O + alpha,alpha'-Trehalose 6-phosphate <=> D-Glucose + D-Glucose 6-phosphate (R00837, EC 3.2.1.93). Catalysed by trehalose-6-phosphate hydrolase: SXYLSMQ121_2292.
alpha,alpha-Trehalose => alpha,alpha'-Trehalose 6-phosphate. alpha,alpha-Trehalose + Protein N(pi)-phospho-L-histidine <=> alpha,alpha'-Trehalose 6-phosphate + Protein histidine (R02780, EC 2.7.1.201). Catalysed by sugar PTS system EIIA component: SXYLSMQ121_1355; trehalose PTS system EIIBC or EIIBCA component: SXYLSMQ121_2293.
6-Phospho-beta-D-glucosyl-(1,4)-D-glucose => D-Glucose 6-phosphate + D-Glucose. 6-Phospho-beta-D-glucosyl-(1,4)-D-glucose + H2O <=> D-Glucose + D-Glucose 6-phosphate (R00839, EC 3.2.1.86). Catalysed by 6-phospho-beta-glucosidase: SXYLSMQ121_0060, SXYLSMQ121_0523.
Maltose => D-Glucose. Maltose + H2O <=> 2 D-Glucose (R00028, EC 3.2.1.20). Catalysed by alpha-glucosidase: SXYLSMQ121_1286.
Maltose => Maltose 6'-phosphate. Protein N(pi)-phospho-L-histidine + Maltose <=> Protein histidine + Maltose 6'-phosphate (R04111, EC 2.7.1.208). Catalysed by alpha-glucoside PTS system EIICB component: SXYLSMQ121_0616, SXYLSMQ121_2102; sugar PTS system EIIA component: SXYLSMQ121_1355; maltose/glucose PTS system EIICB component: SXYLSMQ121_0253.
Sucrose => D-Glucose + D-Fructose. Sucrose + H2O <=> D-Fructose + D-Glucose (R00801, EC 3.2.1.20, 3.2.1.26). Catalysed by alpha-glucosidase: SXYLSMQ121_1286; beta-fructofuranosidase: SXYLSMQ121_0865.
D-Fructose => D-Fructose 6-phosphate. ATP + D-Fructose <=> ADP + D-Fructose 6-phosphate (R00760, EC 2.7.1.4). Catalysed by fructokinase: SXYLSMQ121_0866.
Sucrose => Sucrose 6-phosphate. Sucrose + Protein N(pi)-phospho-L-histidine <=> Sucrose 6-phosphate + Protein histidine (R00811, EC 2.7.1.211). Catalysed by sucrose PTS system EIIBCA or EIIBC component: SXYLSMQ121_0549, SXYLSMQ121_0627.
Sucrose 6-phosphate => D-Fructose + D-Glucose 6-phosphate. Sucrose 6-phosphate + H2O <=> D-Fructose + D-Glucose 6-phosphate (R03921, EC 3.2.1.26). Catalysed by beta-fructofuranosidase: SXYLSMQ121_0865.
